# Protein biosynthesis > ribosome biogenesis > rRNA biosynthesis > ITS2 rRNA removal

Organism: Helianthus annuus
Source: MapMan bin assignment (PLAZA 5.0)

Protein biosynthesis > ribosome biogenesis > rRNA biosynthesis > ITS2 rRNA removal > pre-rRNA cleavage factor (LAS1) (1):
HanXRQChr14g0432261

Protein biosynthesis > ribosome biogenesis > rRNA biosynthesis > ITS2 rRNA removal > polynucleotide kinase (GRC3) (2):
- HanXRQChr02g0045331
- HanXRQChr16g0516751

Protein biosynthesis > ribosome biogenesis > rRNA biosynthesis > ITS2 rRNA removal > rRNA processing factor (APUM24) (1):
- HanXRQChr03g0085471

Identifier: 17.1.1.9
Parent bin: Protein biosynthesis > ribosome biogenesis > rRNA biosynthesis
Child terms with annotated genes: Protein biosynthesis > ribosome biogenesis > rRNA biosynthesis > ITS2 rRNA removal > pre-rRNA cleavage factor (LAS1) (1); Protein biosynthesis > ribosome biogenesis > rRNA biosynthesis > ITS2 rRNA removal > polynucleotide kinase (GRC3) (2); Protein biosynthesis > ribosome biogenesis > rRNA biosynthesis > ITS2 rRNA removal > rRNA processing factor (APUM24) (1)
